Organism: Rhizobium grahamii. Proteins placed by automatic annotation (unreviewed entries).

Member: cellulose synthase (UDP-forming) (EC 2.4.1.12). Genes: bcsA (FZ934_21155, A0A5Q0CBQ0)
  [(1->4)-beta-D-glucosyl](n) + UDP-alpha-D-glucose = [(1->4)-beta-D-glucosyl](n+1) + UDP + H(+) [RHEA:19929]
Other members. Genes: FZ934_21150 (A0A5Q0CFV0)

Pathway: bacterial cellulose biosynthesis (glycan metabolism) in Rhizobium grahamii.
